A KEGG organism pathway
Organism: Pandoraea pnomenusa RB38 (Prokaryotes > Bacteria > Betaproteobacteria > Pandoraea)
Projected from a reference pathway through KEGG orthologs, so not all of it need apply to this organism.

## Reaction sequence 1
1) Pyruvate + Thiamin diphosphate => 2-(alpha-Hydroxyethyl)thiamine diphosphate. Pyruvate + Thiamin diphosphate <=> 2-(alpha-Hydroxyethyl)thiamine diphosphate + CO2 (R00014, EC 1.2.4.1). Catalysed by pyruvate dehydrogenase E1 component: aceE (DA70_06290), aceE (DA70_20035).
2) 2-(alpha-Hydroxyethyl)thiamine diphosphate + Enzyme N6-(lipoyl)lysine <=> [Dihydrolipoyllysine-residue acetyltransferase] S-acetyldihydrolipoyllysine + Thiamin diphosphate (R03270, EC 1.2.4.1). Catalysed by pyruvate dehydrogenase E1 component: aceE.
3) [Dihydrolipoyllysine-residue acetyltransferase] S-acetyldihydrolipoyllysine <=> Acetyl-CoA + Enzyme N6-(dihydrolipoyl)lysine. Acetyl-CoA + Enzyme N6-(dihydrolipoyl)lysine <=> CoA + [Dihydrolipoyllysine-residue acetyltransferase] S-acetyldihydrolipoyllysine (R02569, EC 2.3.1.12). Catalysed by pyruvate dehydrogenase E2 component (dihydrolipoyllysine-residue acetyltransferase): DA70_06285.
- Alternative to steps 1-3: Pyruvate => Acetyl-CoA. Pyruvate + CoA + NAD+ <=> Acetyl-CoA + CO2 + NADH + H+ (R00209, EC 1.2.1.104). Catalysed by pyruvate dehydrogenase E1 component: aceE; dihydrolipoyl dehydrogenase: DA70_02270, DA70_06275; pyruvate dehydrogenase E2 component (dihydrolipoyllysine-residue acetyltransferase): DA70_06285.
4) Enzyme N6-(dihydrolipoyl)lysine <=> Enzyme N6-(lipoyl)lysine. Enzyme N6-(dihydrolipoyl)lysine + NAD+ <=> Enzyme N6-(lipoyl)lysine + NADH + H+ (R07618, EC 1.8.1.4). Catalysed by dihydrolipoyl dehydrogenase: DA70_02270, DA70_06275.

## Reaction sequence 2
1) Phosphoenolpyruvate + CO2 => Oxaloacetate. Orthophosphate + Oxaloacetate <=> H2O + Phosphoenolpyruvate + CO2 (R00345, EC 4.1.1.31). Catalysed by phosphoenolpyruvate carboxylase: DA70_09945.
2) Oxaloacetate <=> (S)-Malate. (S)-Malate + NAD+ <=> Oxaloacetate + NADH + H+ (R00342, EC 1.1.1.37). Catalysed by malate dehydrogenase: DA70_06810.

## Further reactions
- (S)-Malate <=> Pyruvate + CO2. (S)-Malate + NADP+ <=> Pyruvate + CO2 + NADPH + H+ (R00216, EC 1.1.1.40). Catalysed by malate dehydrogenase (oxaloacetate-decarboxylating)(NADP+): DA70_17510, DA70_19340, DA70_21595.
- Acetyl-CoA <=> Acetyl phosphate. Acetyl-CoA + Orthophosphate <=> CoA + Acetyl phosphate (R00230, EC 2.3.1.8). Catalysed by phosphate acetyltransferase: DA70_12770.
- Pyruvate <=> Phosphoenolpyruvate. ATP + Pyruvate + H2O <=> AMP + Phosphoenolpyruvate + Orthophosphate (R00199, EC 2.7.9.2). Catalysed by pyruvate, water dikinase: DA70_05205.
- Phosphoenolpyruvate => Pyruvate. ATP + Pyruvate <=> ADP + Phosphoenolpyruvate (R00200, EC 2.7.1.40). Catalysed by pyruvate kinase: DA70_23030.
- Acetyl phosphate => Acetate. Acetyl phosphate + H2O <=> Acetate + Orthophosphate (R00317, EC 3.6.1.7). Catalysed by acylphosphatase: DA70_03030, DA70_18570.
- Acetate <=> Acetyl adenylate. ATP + Acetate <=> Diphosphate + Acetyl adenylate (R00316, EC 6.2.1.1). Catalysed by acetyl-CoA synthetase: DA70_01485, DA70_02195, DA70_08655, DA70_11855.
- Acetyl adenylate <=> Acetyl-CoA. Acetyl adenylate + CoA <=> AMP + Acetyl-CoA (R00236, EC 6.2.1.1). Catalysed by acetyl-CoA synthetase: DA70_01485, DA70_02195, DA70_08655, DA70_11855.
- Acetyl-CoA => Acetoacetyl-CoA. 2 Acetyl-CoA <=> CoA + Acetoacetyl-CoA (R00238, EC 2.3.1.9). Catalysed by acetyl-CoA C-acetyltransferase: DA70_02455, DA70_02480, DA70_02800, DA70_13310, DA70_14300, DA70_15775, DA70_21980, DA70_22135.
- Acetyl-CoA => (S)-Malate. (S)-Malate + CoA <=> Acetyl-CoA + H2O + Glyoxylate (R00472, EC 2.3.3.9). Catalysed by malate synthase: DA70_05425, DA70_15935.
- Acetate <=> Acetyl-CoA. Succinyl-CoA + Acetate <=> Acetyl-CoA + Succinate (R10343, EC 2.8.3.18). Catalysed by succinyl-CoA:acetate CoA-transferase: DA70_00945.
- Acetyl-CoA => Malonyl-CoA. ATP + Acetyl-CoA + HCO3- <=> ADP + Orthophosphate + Malonyl-CoA (R00742, EC 6.4.1.2). Catalysed by acetyl-CoA carboxylase, biotin carboxylase subunit: DA70_18395, DA70_19245; acetyl-CoA carboxylase carboxyl transferase subunit alpha: DA70_06610; acetyl-CoA carboxylase carboxyl transferase subunit beta: DA70_06715; acetyl-CoA carboxylase biotin carboxyl carrier protein: DA70_19250.
- Acetyl-CoA => alpha-Isopropylmalate. alpha-Isopropylmalate + CoA <=> Acetyl-CoA + 3-Methyl-2-oxobutanoic acid + H2O (R01213, EC 2.3.3.13). Catalysed by 2-isopropylmalate synthase: DA70_01750, DA70_12920.
- (R)-Lactate => Pyruvate. (R)-Lactate + 2 Ferricytochrome c <=> Pyruvate + 2 Ferrocytochrome c + 2 H+ (R00197, EC 1.1.2.4). Catalysed by D-lactate dehydrogenase (cytochrome): DA70_20975.
- Phosphoenolpyruvate => Pyruvate. Nucleoside triphosphate + Pyruvate <=> NDP + Phosphoenolpyruvate (R02320, EC 2.7.1.40). Catalysed by pyruvate kinase: DA70_23030.
- Oxaloacetate <=> Phosphoenolpyruvate. GTP + Oxaloacetate <=> GDP + Phosphoenolpyruvate + CO2 (R00431, EC 4.1.1.32). Catalysed by phosphoenolpyruvate carboxykinase (GTP): DA70_15670.
- Oxaloacetate <=> Phosphoenolpyruvate. ITP + Oxaloacetate <=> IDP + Phosphoenolpyruvate + CO2 (R00726, EC 4.1.1.32). Catalysed by phosphoenolpyruvate carboxykinase (GTP): DA70_15670.
- (S)-Malate <=> Fumarate. (S)-Malate <=> Fumarate + H2O (R01082, EC 4.2.1.2). Catalysed by fumarate hydratase, class I: DA70_11870; fumarate hydratase, class II: DA70_16490.
- (S)-Lactate => Pyruvate. (S)-Lactate + 2 Ferricytochrome c <=> Pyruvate + 2 Ferrocytochrome c + 2 H+ (R00196, EC 1.1.2.3). Catalysed by L-lactate dehydrogenase (cytochrome): lldD (DA70_23420).
- (S)-Lactate <=> Pyruvate. (S)-Lactate + NAD+ <=> Pyruvate + NADH + H+ (R00703, EC 1.1.1.27). Catalysed by L-lactate dehydrogenase: DA70_04845.
- Acetaldehyde <=> Acetyl-CoA. Acetaldehyde + CoA + NAD+ <=> Acetyl-CoA + NADH + H+ (R00228, EC 1.2.1.10). Catalysed by acetaldehyde dehydrogenase: DA70_08965, DA70_24485.
- Acetaldehyde <=> Acetate. Acetaldehyde + NAD+ + H2O <=> Acetate + NADH + H+ (R00710, EC 1.2.1.3). Catalysed by aldehyde dehydrogenase (NAD+): DA70_05010, DA70_09905, DA70_23920.
- Acetaldehyde <=> Acetate. Acetaldehyde + NADP+ + H2O <=> Acetate + NADPH + H+ (R00711, EC 1.2.1.-). Catalysed by aldehyde dehydrogenase: DA70_18465, DA70_22410.
- Ethanol <=> Acetaldehyde. Ethanol + NAD+ <=> Acetaldehyde + NADH + H+ (R00754, EC 1.1.1.1). Catalysed by S-(hydroxymethyl)glutathione dehydrogenase / alcohol dehydrogenase: DA70_20165; alcohol dehydrogenase, propanol-preferring: DA70_04090; alcohol dehydrogenase: DA70_18460.
- (R)-S-Lactoylglutathione => (R)-Lactate. (R)-S-Lactoylglutathione + H2O <=> Glutathione + (R)-Lactate (R01736, EC 3.1.2.6). Catalysed by hydroxyacylglutathione hydrolase: DA70_17115, DA70_24420.
- (R)-Lactaldehyde <=> Methylglyoxal. (R)-Lactaldehyde + NAD+ <=> Methylglyoxal + NADH + H+ (R02527, EC 1.1.1.79). Catalysed by glyoxylate/hydroxypyruvate reductase: DA70_00830, DA70_14400.
- (R)-S-Lactoylglutathione <=> Methylglyoxal. (R)-S-Lactoylglutathione <=> Glutathione + Methylglyoxal (R02530, EC 4.4.1.5). Catalysed by lactoylglutathione lyase: DA70_19520.
- Ethanol => Acetaldehyde. Ethanol + Ubiquinone <=> Acetaldehyde + Ubiquinol (R09479, EC 1.1.5.5). Catalysed by alcohol dehydrogenase (quinone), cytochrome c subunit: DA70_07795.

## Other genes on the map
- DA70_12190: D-glycerate dehydrogenase [K00090; EC 1.1.1.79, 1.1.1.81, 1.1.1.215]
- DA70_20415: D-glycerate dehydrogenase [K00090; EC 1.1.1.79, 1.1.1.81, 1.1.1.215]

## Compounds on the reference map, across all species
Pyruvate; Acetyl-CoA; Acetate; Oxaloacetate; Succinate; Formate; Thiamin diphosphate; Phosphoenolpyruvate; Malonyl-CoA; Acetaldehyde; Fumarate; (S)-Malate; (S)-Lactate; Acetyl phosphate; (R)-Lactate; Acetoacetyl-CoA; (S)-Lactaldehyde; Ethanol; Methylglyoxal; (R)-Lactaldehyde; (R)-2-Hydroxybutane-1,2,4-tricarboxylate; (R)-2-Ethylmalate; alpha-Isopropylmalate; Acetylenedicarboxylate; (R)-S-Lactoylglutathione; 2-Hydroxyethylenedicarboxylate; 2-(alpha-Hydroxyethyl)thiamine diphosphate; Acetyl adenylate; 2-Propylmalate; Enzyme N6-(lipoyl)lysine; Enzyme N6-(dihydrolipoyl)lysine; [Dihydrolipoyllysine-residue acetyltransferase] S-acetyldihydrolipoyllysine

Name of this pathway: Pyruvate metabolism - Pandoraea pnomenusa RB38
KEGG pathway ppno00620
Class: Metabolism > Carbohydrate metabolism

## Modules complete in this genome
- CAM (Crassulacean acid metabolism), dark (M00168)
- Pyruvate oxidation, pyruvate => acetyl-CoA (M00307)

## Related pathways
- Glycolysis / Gluconeogenesis; Citrate cycle (TCA cycle); Fatty acid biosynthesis; Alanine, aspartate and glutamate metabolism; Glycine, serine and threonine metabolism; Valine, leucine and isoleucine biosynthesis; Lysine biosynthesis; Glyoxylate and dicarboxylate metabolism; Propanoate metabolism; Butanoate metabolism; Nicotinate and nicotinamide metabolism
